Glycolysis in Lacticaseibacillus camelliae DSM 22697 = JCM 13995

Class: Carbohydrate degradation. Proteins placed by automatic annotation (unreviewed entries).

Sub-pathway: D-glyceraldehyde 3-phosphate and glycerone phosphate from D-glucose
Step 2 of 4: glucose-6-phosphate isomerase (EC 5.3.1.9). Genes: pgi (FC75_GL001051, A0A0R2FL49)
  alpha-D-glucose 6-phosphate = beta-D-fructose 6-phosphate [RHEA:11816]
Step 3 of 4: 6-phosphofructokinase (EC 2.7.1.11). Genes: pfkA (FC75_GL000490, A0A0R2EQY4)
  beta-D-fructose 6-phosphate + ATP = beta-D-fructose 1,6-bisphosphate + ADP + H(+) [RHEA:16109]

Sub-pathway: D-glyceraldehyde 3-phosphate from glycerone phosphate
Step 1 of 1: triose-phosphate isomerase (EC 5.3.1.1). Genes: tpiA (FC75_GL000030, A0A0R2F637)
  D-glyceraldehyde 3-phosphate = dihydroxyacetone phosphate [RHEA:18585]

Sub-pathway: pyruvate from D-glyceraldehyde 3-phosphate
Step 2 of 5: phosphoglycerate kinase (EC 2.7.2.3). Genes: pgk (FC75_GL000031, A0A0R2EZT4)
  (2R)-3-phosphoglycerate + ATP = (2R)-3-phospho-glyceroyl phosphate + ADP [RHEA:14801]
Step 3 of 5: phosphoglycerate mutase (2,3-diphosphoglycerate-dependent) (EC 5.4.2.11); phosphoglycerate mutase (2,3-diphosphoglycerate-independent) (EC 5.4.2.12). Genes: gpmA (FC75_GL001597, A0A0R2F373), gpmA (FC75_GL001526, A0A0R2F509)
  (2R)-2-phosphoglycerate = (2R)-3-phosphoglycerate [RHEA:15901]
Step 4 of 5: phosphopyruvate hydratase (EC 4.2.1.11). Genes: eno (FC75_GL000029, A0A0R2EWF7), eno (FC75_GL002408, A0A0R2F8M2)
  (2R)-2-phosphoglycerate = phosphoenolpyruvate + H2O [RHEA:10164]
Step 5 of 5: pyruvate kinase (EC 2.7.1.40). Genes: FC75_GL000489 (A0A0R2ERC8), FC75_GL001244 (A0A0R2FAI2)
  pyruvate + ATP = phosphoenolpyruvate + ADP + H(+) [RHEA:18157]
